Lipid metabolism > lipid degradation > phospholipase activities > phospholipase A2 activities > phospholipase A2 (pPLA2-I)
Digitaria exilis, MapMan bin assignment (PLAZA 5.0)

Identifier: 5.7.2.2.2
Parent bin: Lipid metabolism > lipid degradation > phospholipase activities > phospholipase A2 activities

Genes assigned to this bin (2):
- Dexi2B01G0027140
- Dexi2A01G0028330
